A KEGG organism pathway
Organism: Shewanella oncorhynchi (Prokaryotes > Bacteria > other Gammaproteobacteria > Shewanella)
The steps and any description are KEGG's general ones. This genome's genes are matched to them by orthology.

Reactions
* Homogentisate => 4-Maleylacetoacetate. Homogentisate + Oxygen <=> 4-Maleylacetoacetate (R02519, EC 1.13.11.5). Catalysed by homogentisate 1,2-dioxygenase: RA178_08850.
* 4-Maleylacetoacetate <=> 4-Fumarylacetoacetate (R03181, EC 5.2.1.2). Catalysed by maleylacetoacetate isomerase: maiA (RA178_14955).
* 4-Fumarylacetoacetate => Fumarate + Acetoacetate. Acetoacetate + Fumarate <=> 4-Fumarylacetoacetate + H2O (R01364, EC 3.7.1.2). Catalysed by fumarylacetoacetate (FAA) hydrolase: RA178_14960.
* Acrylamide => Acrylic acid. Acrylic acid + Ammonia <=> Acrylamide + H2O (R05551, EC 3.5.1.4). Catalysed by amidase: RA178_06035.
* 2-Phenylacetamide => Phenylacetic acid. 2-Phenylacetamide + H2O <=> Phenylacetic acid + Ammonia (R02540, EC 3.5.1.4). Catalysed by amidase: RA178_06035.

The pathway described above: Styrene degradation - Shewanella oncorhynchi
KEGG pathway sog00643
Class: Metabolism > Xenobiotics biodegradation and metabolism
